Organism: Secundilactobacillus odoratitofui DSM 19909 = JCM 15043. Proteins placed by automatic annotation (unreviewed entries).

Sub-pathway: (S)-lactate from pyruvate
Step 1 of 1: L-lactate dehydrogenase (EC 1.1.1.27). Genes: ldh (FD04_GL001780, A0A0R1LM42), ldh (FD04_GL002345, A0A0R1LUG5), ldh (FD04_GL002169, A0A0R1M3Y0)
  (S)-lactate + NAD(+) = pyruvate + NADH + H(+) [RHEA:23444]

Pathway: pyruvate fermentation to lactate (fermentation) in Secundilactobacillus odoratitofui DSM 19909 = JCM 15043.
